Organism: Veronia nyctiphanis. Proteins placed by automatic annotation (unreviewed entries).

Sub-pathway: chorismate from D-erythrose 4-phosphate and phosphoenolpyruvate
Step 1 of 7: 3-deoxy-7-phosphoheptulonate synthase (EC 2.5.1.54). Genes: CS022_17005 (A0A4Q0YMZ4), CS022_04320 (A0A4Q0YU47)
  D-erythrose 4-phosphate + phosphoenolpyruvate + H2O = 7-phospho-2-dehydro-3-deoxy-D-arabino-heptonate + phosphate [RHEA:14717]
Step 2 of 7: 3-dehydroquinate synthase (EC 4.2.3.4). Genes: aroB (CS022_09385, A0A4Q0YWP5)
  7-phospho-2-dehydro-3-deoxy-D-arabino-heptonate = 3-dehydroquinate + phosphate [RHEA:21968]
Step 3 of 7: 3-dehydroquinate dehydratase (EC 4.2.1.10). Genes: aroQ (CS022_13285, A0A4Q0YQH4), aroQ (CS022_16090, A0A4Q0YT81)
  3-dehydroquinate = 3-dehydroshikimate + H2O [RHEA:21096]
Step 4 of 7: shikimate dehydrogenase (NADP(+)) (EC 1.1.1.25). Genes: aroE (CS022_17205, A0A4Q0YT42)
  shikimate + NADP(+) = 3-dehydroshikimate + NADPH + H(+) [RHEA:17737]
Step 5 of 7: shikimate kinase (EC 2.7.1.71). Genes: aroK (CS022_09390, A0A4Q0YQV8)
  shikimate + ATP = 3-phosphoshikimate + ADP + H(+) [RHEA:13121]
Step 6 of 7: 3-phosphoshikimate 1-carboxyvinyltransferase (EC 2.5.1.19). Genes: aroA (CS022_07855, A0A4Q0YSK4)
  3-phosphoshikimate + phosphoenolpyruvate = 5-O-(1-carboxyvinyl)-3-phosphoshikimate + phosphate [RHEA:21256]
Step 7 of 7: chorismate synthase (EC 4.2.3.5). Genes: aroC (CS022_12815, A0A4Q0YVF2)
  5-O-(1-carboxyvinyl)-3-phosphoshikimate = chorismate + phosphate [RHEA:21020]

Pathway: chorismate biosynthesis (metabolic intermediate biosynthesis) in Veronia nyctiphanis.
